Isopentenyl diphosphate biosynthesis via mevalonate pathway in Tuber borchii

Class: Isoprenoid biosynthesis. Proteins placed by automatic annotation (unreviewed entries).

Sub-pathway: isopentenyl diphosphate from (R)-mevalonate
Step 1 of 3: mevalonate kinase (EC 2.7.1.36). Genes: B9Z19DRAFT_1009047 (A0A2T6ZAQ4)
  (R)-mevalonate + ATP = (R)-5-phosphomevalonate + ADP + H(+) [RHEA:17065]
Step 2 of 3: phosphomevalonate kinase (EC 2.7.4.2). Genes: B9Z19DRAFT_1101908 (A0A2T6ZPE8)
  (R)-5-phosphomevalonate + ATP = (R)-5-diphosphomevalonate + ADP [RHEA:16341]
Step 3 of 3: diphosphomevalonate decarboxylase (EC 4.1.1.33). Genes: B9Z19DRAFT_1079099 (A0A2T6ZYF9)
  (R)-5-diphosphomevalonate + ATP = isopentenyl diphosphate + ADP + CO2 + phosphate [RHEA:23732]
